Polypeptide chain elongation in Marinobacter orientalis

Class: Protein biosynthesis. Proteins placed by automatic annotation (unreviewed entries).

Other members. Genes: efp (HIU99_17950, A0A7Y0RFU0)
